Heme A biosynthesis in Starkeya nomas

Class: Porphyrin-containing compound metabolism. Proteins placed by automatic annotation (unreviewed entries).

Sub-pathway: heme A from heme O
Step 1 of 1: heme a synthase (EC 1.17.99.9). Genes: ctaA (STARVERO_01302, A0A5S9NM32)
  Fe(II)-heme o + 2 A + H2O = Fe(II)-heme a + 2 AH2 [RHEA:63388]
